# Homologous recombination - Mycoplasma cavipharyngis
KEGG pathway mcag03440
Organism: Mycoplasma cavipharyngis (Prokaryotes > Bacteria > Mycoplasmatota > Mycoplasmoides)
Projected from a reference pathway through KEGG orthologs, so not all of it need apply to this organism.
Class: Genetic Information Processing > Replication and repair

Homologous recombination (HR) is essential for the accurate repair of DNA double-strand breaks (DSBs), potentially lethal lesions. HR takes place in the late S-G2 phase of the cell cycle and involves the generation of a single-stranded region of DNA, followed by strand invasion, formation of a Holliday junction, DNA synthesis using the intact strand as a template, branch migration and resolution. It is investigated that RecA/Rad51 family proteins play a central role. The breast cancer susceptibility protein Brca2 and the RecQ helicase BLM (Bloom syndrome mutated) are tumor suppressors that maintain genome integrity, at least in part, through HR.

## Genes
MCAV_05140: Single-stranded DNA-binding protein [K03111]
MCAV_04480: Recombination protein RecR, Toprim domain-sontaining protein [K06187]
MCAV_06380: Recombinase RecA [K03553]
MCAV_04970: Holliday junction ATP-dependent DNA helicase RuvA [K03550]
MCAV_04960: Holliday junction ATP-dependent DNA helicase RuvB [K03551; EC 5.6.2.4]
MCAV_00610: DNA polymerase III subunit alpha [K02337; EC 2.7.7.7]
MCAV_00590: DNA polymerase III polC-type [K03763; EC 2.7.7.7]
MCAV_00030: DNA polymerase III subunit beta [K02338; EC 2.7.7.7]
MCAV_04500: DNA polymerase III subunits gamma and tau [K02343; EC 2.7.7.7]
